# Tryptophan metabolism - Phytobacter sp. MRY16-398
KEGG pathway mety00380
Organism: Phytobacter sp. MRY16-398 (Prokaryotes > Bacteria > Enterobacteria > Phytobacter)
Derived from the reference map by orthology, which does not show that the pathway is active here.
Class: Metabolism > Amino acid metabolism

Reactions
L-Tryptophan => Indole. L-Tryptophan + H2O <=> Indole + Pyruvate + Ammonia (R00673, EC 4.1.99.1). Catalysed by tryptophanase: tnaA (MRY16398_49300).
3-Hydroxyanthranilate => Cinnavalininate. 2 3-Hydroxyanthranilate + 4 Oxygen <=> Cinnavalininate + 2 Superoxide + 2 Hydrogen peroxide + 2 H+ (R02670, EC 1.11.1.21, 1.11.1.6). Catalysed by catalase: MRY16398_22510; catalase-peroxidase: katG (MRY16398_33280).
Indole-3-acetaldehyde => Indole-3-acetate. Indole-3-acetaldehyde + NAD+ + H2O <=> Indole-3-acetate + NADH + H+ (R02678, EC 1.2.1.3). Catalysed by aldehyde dehydrogenase (NAD+): MRY16398_27620.
(Indol-3-yl)acetamide => Indole-3-acetate. (Indol-3-yl)acetamide + H2O <=> Indole-3-acetate + Ammonia (R03096, EC 3.5.1.4). Catalysed by amidase: amiC (MRY16398_27920).
2-Oxoadipate => Glutaryl-CoA. 2-Oxoadipate + CoA + NAD+ <=> Glutaryl-CoA + CO2 + NADH + H+ (R01933, EC 1.2.1.-). Catalysed by dihydrolipoyl dehydrogenase: lpdA (MRY16398_47020); 2-oxoglutarate dehydrogenase E2 component (dihydrolipoamide succinyltransferase): sucB (MRY16398_40350).
Crotonoyl-CoA => (S)-3-Hydroxybutanoyl-CoA. (S)-3-Hydroxybutanoyl-CoA <=> Crotonoyl-CoA + H2O (R03026, EC 4.2.1.17). Catalysed by 3-hydroxyacyl-CoA dehydrogenase / enoyl-CoA hydratase / 3-hydroxybutyryl-CoA epimerase: fadJ (MRY16398_15660); 3-hydroxyacyl-CoA dehydrogenase / enoyl-CoA hydratase / 3-hydroxybutyryl-CoA epimerase / enoyl-CoA isomerase: fadB (MRY16398_53960).
(S)-3-Hydroxybutanoyl-CoA => Acetoacetyl-CoA. (S)-3-Hydroxybutanoyl-CoA + NAD+ <=> Acetoacetyl-CoA + NADH + H+ (R01975, EC 1.1.1.35). Catalysed by 3-hydroxyacyl-CoA dehydrogenase / enoyl-CoA hydratase / 3-hydroxybutyryl-CoA epimerase: fadJ; 3-hydroxyacyl-CoA dehydrogenase / enoyl-CoA hydratase / 3-hydroxybutyryl-CoA epimerase / enoyl-CoA isomerase: fadB.
Acetoacetyl-CoA => Acetyl-CoA. 2 Acetyl-CoA <=> CoA + Acetoacetyl-CoA (R00238, EC 2.3.1.9). Catalysed by acetyl-CoA C-acetyltransferase: yqeF (MRY16398_09670), MRY16398_28340.
5-Hydroxyindoleacetaldehyde => 5-Hydroxyindoleacetate. 5-Hydroxyindoleacetaldehyde + NAD+ + H2O <=> 5-Hydroxyindoleacetate + H+ + NADH (R04903, EC 1.2.1.3). Catalysed by aldehyde dehydrogenase (NAD+): MRY16398_27620.
